Glycerophospholipid metabolism - Thiomicrolovo zhangzhouensis
KEGG pathway tzh00564
Organism: Thiomicrolovo zhangzhouensis (Prokaryotes > Bacteria > Campylobacterota > Thiomicrolovo)
Derived from the reference map by orthology, which does not show that the pathway is active here.
Only part of this genome's gene assignments is listed here.
Class: Metabolism > Lipid metabolism

Reactions
  CDP-diacylglycerol => Phosphatidylglycerophosphate. CDP-diacylglycerol + sn-Glycerol 3-phosphate <=> CMP + Phosphatidylglycerophosphate (R01801, EC 2.7.8.5). Catalysed by CDP-diacylglycerol---glycerol-3-phosphate 3-phosphatidyltransferase: pgsA (WCX18_04205).
